# Glycerophospholipid metabolism - Photobacterium piscicola
KEGG pathway ppil00564
Organism: Photobacterium piscicola (Prokaryotes > Bacteria > other Gammaproteobacteria > Photobacterium)
Projected from a reference pathway through KEGG orthologs, so not all of it need apply to this organism.
Only part of this genome's gene assignments is listed here.
Class: Metabolism > Lipid metabolism

Phosphatidylcholine (PC) biosynthesis, PE => PC (module M00091, complete in this genome):
1. Phosphatidylethanolamine => Phosphatidyl-N-methylethanolamine. S-Adenosyl-L-methionine + Phosphatidylethanolamine <=> S-Adenosyl-L-homocysteine + Phosphatidyl-N-methylethanolamine (R02056, EC 2.1.1.17). Catalysed by phosphatidylethanolamine/phosphatidyl-N-methylethanolamine N-methyltransferase: ACJZU6_20265.
2. Phosphatidyl-N-methylethanolamine => Phosphatidyl-N-dimethylethanolamine. S-Adenosyl-L-methionine + Phosphatidyl-N-methylethanolamine <=> S-Adenosyl-L-homocysteine + Phosphatidyl-N-dimethylethanolamine (R03424, EC 2.1.1.71). Catalysed by phosphatidylethanolamine/phosphatidyl-N-methylethanolamine N-methyltransferase: ACJZU6_20265.
3. Phosphatidyl-N-dimethylethanolamine => Phosphatidylcholine. S-Adenosyl-L-methionine + Phosphatidyl-N-dimethylethanolamine <=> S-Adenosyl-L-homocysteine + Phosphatidylcholine (R01320, EC 2.1.1.71). Catalysed by phosphatidylethanolamine/phosphatidyl-N-methylethanolamine N-methyltransferase: ACJZU6_20265.

Further reactions:
  CDP-diacylglycerol => Phosphatidylserine. CDP-diacylglycerol + L-Serine <=> CMP + Phosphatidylserine (R01800, EC 2.7.8.8). Catalysed by CDP-diacylglycerol---serine O-phosphatidyltransferase: pssA (ACJZU6_00730).
  Phosphatidylcholine => 1-Acyl-sn-glycero-3-phosphocholine. Phosphatidylcholine + H2O <=> 1-Acyl-sn-glycero-3-phosphocholine + Fatty acid (R01315, EC 3.1.1.4). Catalysed by phospholipase A1/A2: ACJZU6_15240.
  Phosphatidylcholine => 2-Acyl-sn-glycero-3-phosphocholine. Phosphatidylcholine + H2O <=> 2-Acyl-sn-glycero-3-phosphocholine + Fatty acid (R01316, EC 3.1.1.32). Catalysed by phospholipase A1/A2: ACJZU6_15240.
  sn-Glycero-3-phosphocholine => sn-Glycerol 3-phosphate + Choline. sn-Glycero-3-phosphocholine + H2O <=> Choline + sn-Glycerol 3-phosphate (R01030, EC 3.1.4.46). Catalysed by glycerophosphoryl diester phosphodiesterase: glpQ (ACJZU6_11400).
  sn-Glycerol 3-phosphate <=> Glycerone phosphate. sn-Glycerol 3-phosphate + NAD+ <=> Glycerone phosphate + NADH + H+ (R00842, EC 1.1.1.94). Catalysed by glycerol-3-phosphate dehydrogenase (NAD(P)+): gpsA (ACJZU6_02565).
  sn-Glycerol 3-phosphate <=> Glycerone phosphate. sn-Glycerol 3-phosphate + NADP+ <=> Glycerone phosphate + NADPH + H+ (R00844, EC 1.1.1.94). Catalysed by glycerol-3-phosphate dehydrogenase (NAD(P)+): gpsA.
  sn-Glycerol 3-phosphate <=> Glycerone phosphate. sn-Glycerol 3-phosphate + FAD <=> Glycerone phosphate + FADH2 (R00848, EC 1.1.5.3). Catalysed by glycerol-3-phosphate dehydrogenase: glpD (ACJZU6_02230), glpA (ACJZU6_07345); glycerol-3-phosphate dehydrogenase subunit B: glpB (ACJZU6_07340).
  sn-Glycerol 3-phosphate => 1-Acyl-sn-glycerol 3-phosphate. sn-Glycerol 3-phosphate + Acyl-CoA <=> 1-Acyl-sn-glycerol 3-phosphate + CoA (R00851, EC 2.3.1.15). Catalysed by glycerol-3-phosphate O-acyltransferase: plsB (ACJZU6_02250).
  sn-Glycerol 3-phosphate => 1-Acyl-sn-glycerol 3-phosphate. Acyl phosphate + sn-Glycerol 3-phosphate <=> 1-Acyl-sn-glycerol 3-phosphate + Orthophosphate (R12241, EC 2.3.1.275). Catalysed by acyl phosphate:glycerol-3-phosphate acyltransferase: plsY (ACJZU6_14305).
  Phosphatidylserine => 2-Acyl-sn-glycero-3-phosphoserine. Phosphatidylserine + H2O <=> 2-Acyl-sn-glycero-3-phosphoserine + Fatty acid (R04034, EC 3.1.1.32). Catalysed by phospholipase A1/A2: ACJZU6_15240.
  Phosphatidylethanolamine => 1-Acyl-sn-glycero-3-phosphoethanolamine. Phosphatidylethanolamine + H2O <=> 1-Acyl-sn-glycero-3-phosphoethanolamine + Fatty acid (R02053, EC 3.1.1.4). Catalysed by phospholipase A1/A2: ACJZU6_15240.
  sn-Glycero-3-phosphoethanolamine => Ethanolamine + sn-Glycerol 3-phosphate. sn-Glycero-3-phosphoethanolamine + H2O <=> Ethanolamine + sn-Glycerol 3-phosphate (R01470, EC 3.1.4.46). Catalysed by glycerophosphoryl diester phosphodiesterase: glpQ.
  Phosphatidylethanolamine => 2-Acyl-sn-glycero-3-phosphoethanolamine. Phosphatidylethanolamine + H2O <=> 2-Acyl-sn-glycero-3-phosphoethanolamine + Fatty acid (R02054, EC 3.1.1.32). Catalysed by phospholipase A1/A2: ACJZU6_15240.
  CDP-diacylglycerol => Phosphatidylglycerophosphate. CDP-diacylglycerol + sn-Glycerol 3-phosphate <=> CMP + Phosphatidylglycerophosphate (R01801, EC 2.7.8.5). Catalysed by CDP-diacylglycerol---glycerol-3-phosphate 3-phosphatidyltransferase: pgsA (ACJZU6_07665).
  Phosphatidylglycerophosphate => Phosphatidylglycerol. Phosphatidylglycerophosphate + H2O <=> Phosphatidylglycerol + Orthophosphate (R02029, EC 3.1.3.27). Catalysed by phosphatidylglycerophosphatase A: pgpA (ACJZU6_12750).
  Phosphatidylglycerol => Cardiolipin. 2 Phosphatidylglycerol <=> Cardiolipin + Glycerol (R07390, EC 2.7.8.-). Catalysed by cardiolipin synthase A/B: cls (ACJZU6_11190).
  Phosphatidylglycerol => Cardiolipin. Phosphatidylglycerol + Phosphatidylethanolamine <=> Cardiolipin + Ethanolamine (R11062, EC 2.7.8.-). Catalysed by cardiolipin synthase C: ACJZU6_14770.

Other genes on the map:
  ACJZU6_15045: alpha/beta fold hydrolase [K01048; EC 3.1.1.5]

Modules complete in this genome:
  Phosphatidylcholine (PC) biosynthesis, PE => PC (M00091)
  Phosphatidylethanolamine (PE) biosynthesis, PA => PS => PE (M00093)
